Organism: Physcomitrium patens
Source: MapMan bin assignment (MapMan store resource 542)

Genes assigned to this bin (1):
- pp3c19_22340v3.1

MapMan bin: Protein modification > glycosylation > N-linked glycosylation > dolichol-phosphate-linked oligosaccharide precursor assembly > alpha-1,3-glucosyltransferase (ALG6)
Identifier: 18.1.1.4.9
Parent bin: Protein modification > glycosylation > N-linked glycosylation > dolichol-phosphate-linked oligosaccharide precursor assembly
